Organism: Marchantia polymorpha
Source: MapMan bin assignment (MapMan store resource 538)

Genes assigned to this bin (7):
mapoly0057s0079, mapoly0307s0002, mapoly0158s0002, mapoly0218s0010, mapoly0307s0001, mapoly0307s0003, mapoly0535s0001

MapMan bin: Phytohormone action > signalling peptides > NCRP (non-cysteine-rich-peptide) category > PNP-peptide activity > PNP precursor polypeptide
Identifier: 11.10.1.12.1
Parent bin: Phytohormone action > signalling peptides > NCRP (non-cysteine-rich-peptide) category > PNP-peptide activity
